A KEGG organism pathway
Organism: Desulfovibrio desulfuricans ATCC 27774 (Prokaryotes > Bacteria > Thermodesulfobacteriota > Desulfovibrio)
Derived from the reference map by orthology, which does not show that the pathway is active here.

[Interactions and regulation (reference wiring, genes placed by orthology)]
Ddes_0816 [cpxR] induces expression of Ddes_0609 [amiABC] and Ddes_1208 [degP].
Ddes_0307 [acrA] binds Ddes_0308 [acrB].
The complex of Ddes_0307 [acrA] + Ddes_0308 [acrB] binds Ddes_0863 [tolC].

[Genes]
Ddes_0816: response regulator receiver protein [K07662]
Ddes_0609: N-acetylmuramoyl-L-alanine amidase [K01448; EC 3.5.1.28]
Ddes_1208: protease Do [K04771; EC 3.4.21.107]
Ddes_0307: efflux transporter, RND family, MFP subunit [K03585]
Ddes_0308: transporter, hydrophobe/amphiphile efflux-1 (HAE1) family [K18138]
Ddes_0863: outer membrane efflux protein [K12340]

The pathway described above: Cationic antimicrobial peptide (CAMP) resistance - Desulfovibrio desulfuricans ATCC 27774
KEGG pathway dds01503
Class: Human Diseases > Drug resistance: antimicrobial
